Organism: Albidovulum aquaemixtae. Proteins placed by automatic annotation (unreviewed entries).

Sub-pathway: L-tryptophan from chorismate
Step 1 of 5: anthranilate synthase (EC 4.1.3.27). Genes: trpE (DEA8626_01244, A0A2R8B537)
  chorismate + L-glutamine = anthranilate + pyruvate + L-glutamate + H(+) [RHEA:21732]
Step 2 of 5: anthranilate phosphoribosyltransferase (EC 2.4.2.18). Genes: trpD (DEA8626_01241, A0A2R8B529)
  N-(5-phospho-beta-D-ribosyl)anthranilate + diphosphate = 5-phospho-alpha-D-ribose 1-diphosphate + anthranilate [RHEA:11768]
Step 3 of 5: phosphoribosylanthranilate isomerase (EC 5.3.1.24). Genes: trpF (DEA8626_03260, A0A2R8BLF5)
  N-(5-phospho-beta-D-ribosyl)anthranilate = 1-(2-carboxyphenylamino)-1-deoxy-D-ribulose 5-phosphate [RHEA:21540]
Step 4 of 5: indole-3-glycerol-phosphate synthase (EC 4.1.1.48). Genes: trpC (DEA8626_01239, A0A2R8B5B8)
  1-(2-carboxyphenylamino)-1-deoxy-D-ribulose 5-phosphate + H(+) = (1S,2R)-1-C-(indol-3-yl)glycerol 3-phosphate + CO2 + H2O [RHEA:23476]
Step 5 of 5: tryptophan synthase (EC 4.2.1.20). Genes: trpB (DEA8626_03262, A0A2R8BLJ5), trpA (DEA8626_03272, A0A2R8BLK6)
  (1S,2R)-1-C-(indol-3-yl)glycerol 3-phosphate + L-serine = D-glyceraldehyde 3-phosphate + L-tryptophan + H2O [RHEA:10532]

Pathway: L-tryptophan biosynthesis (amino-acid biosynthesis) in Albidovulum aquaemixtae.
